Gluconeogenesis in Neolewinella agarilytica

Class: Carbohydrate biosynthesis. Proteins placed by automatic annotation (unreviewed entries).

Member: pyruvate, water dikinase (EC 2.7.9.2). Genes: SAMN05444359_10797 (A0A1H9EIX7)
  pyruvate + ATP + H2O = phosphoenolpyruvate + AMP + phosphate + 2 H(+) [RHEA:11364]
Member: glucose-6-phosphate isomerase (EC 5.3.1.9). Genes: pgi (SAMN05444359_101101, A0A1H8YZH8)
  alpha-D-glucose 6-phosphate = beta-D-fructose 6-phosphate [RHEA:11816]
Member: triose-phosphate isomerase (EC 5.3.1.1). Genes: tpiA (SAMN05444359_10184, A0A1H8YYG6)
  D-glyceraldehyde 3-phosphate = dihydroxyacetone phosphate [RHEA:18585]
Member: phosphoenolpyruvate carboxykinase (ATP) (EC 4.1.1.49). Genes: pckA (SAMN05444359_101386, A0A1H8ZNB0)
  oxaloacetate + ATP = phosphoenolpyruvate + ADP + CO2 [RHEA:18617]
Member: pyruvate carboxylase (EC 6.4.1.1). Genes: SAMN05444359_107133 (A0A1H9EME4)
  hydrogencarbonate + pyruvate + ATP = oxaloacetate + ADP + phosphate + H(+) [RHEA:20844]
